Organism: Sinobaca qinghaiensis. Proteins placed by automatic annotation (unreviewed entries).

Sub-pathway: CoA from (R)-pantothenate
Step 1 of 5: pantothenate kinase (EC 2.7.1.33). Genes: coaX (ATL39_0011, A0A419VUD2)
  (R)-pantothenate + ATP = (R)-4'-phosphopantothenate + ADP + H(+) [RHEA:16373]
Step 3 of 5: phosphopantothenoylcysteine decarboxylase (EC 4.1.1.36); phosphopantothenate--cysteine ligase (CTP) (EC 6.3.2.5). Genes: coaBC (ATL39_1119, A0A419V624)
  N-[(R)-4-phosphopantothenoyl]-L-cysteine + H(+) = (R)-4'-phosphopantetheine + CO2 [RHEA:16793]
  (R)-4'-phosphopantothenate + L-cysteine + CTP = N-[(R)-4-phosphopantothenoyl]-L-cysteine + CMP + diphosphate + H(+) [RHEA:19397]
Step 4 of 5: pantetheine-phosphate adenylyltransferase (EC 2.7.7.3). Genes: coaD (ATL39_1165, A0A419V6D0)
  (R)-4'-phosphopantetheine + ATP + H(+) = 3'-dephospho-CoA + diphosphate [RHEA:19801]
Step 5 of 5: dephospho-CoA kinase (EC 2.7.1.24). Genes: coaE (ATL39_1438, A0A419V6X8)
  3'-dephospho-CoA + ATP = ADP + CoA + H(+) [RHEA:18245]

Pathway: coenzyme A biosynthesis (cofactor biosynthesis) in Sinobaca qinghaiensis.
